Organism: Aeropyrum pernix K1, genome GCF_000011125.1 (Crenarchaeota); 3 of 9 orthologous groups of one pathway present.

- UbiA, 4-hydroxybenzoate polyprenyltransferase (COG0382; EC 2.5.1.39): APE_RS00560 (WP_148678849.1, 289 aa), APE_RS05290 (WP_148679072.1, 313 aa)
  an all-trans-polyprenyl diphosphate + 4-hydroxybenzoate = a 4-hydroxy-3-(all-trans-polyprenyl)benzoate + diphosphate
- UbiD, 3-polyprenyl-4-hydroxybenzoate decarboxylase catalytic subunit (COG0043; EC 4.1.1.98): APE_RS05295 (WP_010866457.1, 487 aa), APE_RS06980 (WP_010866780.1, 437 aa)
  a 4-hydroxy-3-(all-trans-polyprenyl)benzoate + H(+) = a 2-(all-trans-polyprenyl)phenol + CO2
- UbiX, 3-polyprenyl-4-hydroxybenzoate decarboxylase partner subunit (COG0163; EC 2.5.1.129): APE_RS05555 (WP_010866507.1, 197 aa)
  dimethylallyl phosphate + FMNH2 = prenylated FMNH2 + phosphate
Not found in this genome: UbiC (COG3161), UbiH (COG0654), AarF (COG0661), UbiG (COG2227), COQ7 (COG2941), COQ4 (COG5031)

Pathway or system: Ubiquinone biosynthesis.
